N-acetylmuramate degradation in Vagococcus fluvialis

Class: Amino-sugar metabolism. Proteins placed by automatic annotation (unreviewed entries).

Member: N-acetylmuramic acid 6-phosphate etherase (EC 4.2.1.126). Genes: murQ (CBF32_03795, A0A369B040)
  N-acetyl-D-muramate 6-phosphate + H2O = N-acetyl-D-glucosamine 6-phosphate + (R)-lactate [RHEA:26410]
